One subsystem of Haecon_GEMv07 (haecon-GEM), a genome-scale metabolic model of Haemonchus contortus: 10 reactions and 8 genes.

1. MAR03523
   4(R),8-dimethyl-trans-2-nonenoyl-CoA + H2O => 3(S)-hydroxy-4(R),8-dimethyl-nonanoyl-CoA  (mitochondria)
   Genes: V3C99_004001 and V3C99_005832 and V3C99_013974
   Evidence: PMID 10407780, 9819701, 9469587

2. MAR03524
   3(S)-hydroxy-4(R),8-dimethyl-nonanoyl-CoA + NAD+ => 3-oxo-4(R),8-dimethyl-nonanoyl-CoA + H+ + NADH  (mitochondria)
   Genes: V3C99_005832 and V3C99_009075 and V3C99_018939
   Evidence: PMID 10407780, 9819701, 9469587

3. MAR03525
   3-oxo-4(R),8-dimethyl-nonanoyl-CoA + CoA => 2(R),6-dimethyl-heptanoyl-CoA + acetyl-CoA  (mitochondria)
   Genes: V3C99_000507 and V3C99_002456 and V3C99_005832
   Evidence: PMID 10407780, 9819701, 9469587

4. MAR03526
   2(R),6-dimethyl-heptanoyl-CoA => 2(S),6-dimethyl-heptanoyl-CoA  (mitochondria)
   Genes: V3C99_007607
   Evidence: PMID 10407780, 9819701, 9469587

5. MAR03528
   2,6-dimethyl-trans-2-heptenoyl-CoA + H2O => 3(S)-hydroxy-2(S),6-dimethyl-heptanoyl-CoA  (mitochondria)
   Genes: V3C99_004001 and V3C99_005832 and V3C99_013974
   Evidence: PMID 9469587, 10407780, 9819701

6. MAR03529
   3(S)-hydroxy-2(S),6-dimethyl-heptanoyl-CoA + NAD+ => 3-oxo-(2S)-methylisocapryloyl-CoA + H+ + NADH  (mitochondria)
   Genes: V3C99_005832 and V3C99_009075 and V3C99_018939
   Evidence: PMID 10407780, 9819701, 9469587

7. MAR03530
   3-oxo-(2S)-methylisocapryloyl-CoA + CoA => 4-methyl-pentanoyl-CoA + propanoyl-CoA  (mitochondria)
   Genes: V3C99_000507 and V3C99_002456 and V3C99_005832
   Evidence: PMID 10407780, 9819701, 9469587

8. MAR03532
   4-methyl-trans-2-pentenoyl-CoA + H2O => 3(S)-hydroxy-4-methyl-pentanoyl-CoA  (mitochondria)
   Genes: V3C99_004001 and V3C99_005832 and V3C99_013974
   Evidence: PMID 10407780, 9819701, 9469587

9. MAR03533
   3(S)-hydroxy-4-methyl-pentanoyl-CoA + NAD+ => 3-oxo-4-methyl-pentanoyl-CoA + H+ + NADH  (mitochondria)
   Genes: V3C99_005832 and V3C99_009075 and V3C99_018939
   Evidence: PMID 10407780, 9819701, 9469587

10. MAR03534
   3-oxo-4-methyl-pentanoyl-CoA + CoA => acetyl-CoA + isobutyryl-CoA  (mitochondria)
   Genes: V3C99_000507 and V3C99_002456 and V3C99_005832
   Evidence: PMID 10407780, 9819701, 9469587

Genes: V3C99_004001, V3C99_005832, V3C99_013974, V3C99_009075, V3C99_018939, V3C99_000507, V3C99_002456, V3C99_007607

Subsystem: Beta oxidation of branched-chain fatty acids (mitochondrial)